CMP-3-deoxy-D-manno-octulosonate biosynthesis in Phyllobacterium phragmitis

Class: Nucleotide-sugar biosynthesis. Proteins placed by automatic annotation (unreviewed entries).

Sub-pathway: CMP-3-deoxy-D-manno-octulosonate from 3-deoxy-D-manno-octulosonate and CTP
Step 1 of 1: 3-deoxy-manno-octulosonate cytidylyltransferase (EC 2.7.7.38). Genes: kdsB (C5748_06125, A0A2S9IUJ9)
  3-deoxy-alpha-D-manno-oct-2-ulosonate + CTP = CMP-3-deoxy-beta-D-manno-octulosonate + diphosphate [RHEA:23448]
